One subsystem of EMBL GEMs Clostridium thermobutyricum DSM 4928, a genome-scale metabolic model of Clostridium thermobutyricum DSM 4928: 4 reactions and 2 genes.
The model file names no subsystems; reactions are grouped by the subsystem or pathway that their identifiers have in BiGG, VMH, KEGG or MetaCyc, so a group may be only a fragment of its pathway.

- Allantoin [extracellular space] + H+ [extracellular space] <=> Allantoin [cytosol] + H+ [cytosol]. Allantoin transport in via proton symport, no gene assigned.
- ATP + Deoxyadenosine => ADP + DAMP + H+ in the cytosol. Deoxyadenosine kinase (EC 2.7.1.76), encoded by WP_080023935.1.
- ATP + Deoxyguanosine => ADP + DGMP + H+ in the cytosol. Deoxyguanosine kinase (EC 2.7.1.113, 2.7.1.145, 2.7.1.74), no gene assigned.
- ATP + IDP => ADP + ITP in the cytosol. Nucleoside diphosphate kinase  ATPIDP (EC 2.7.4.6), encoded by WP_080024122.1.

Subsystem: Purine metabolism